Organism: Yersinia pestis. Proteins placed by automatic annotation (unreviewed entries).

Sub-pathway: IMP from hypoxanthine
Step 1 of 1: hypoxanthine phosphoribosyltransferase (EC 2.4.2.8). Genes: b0125 (YPO3408, Q0WBN8), hpt (YP_0277, Q8D1B3)
  GMP + diphosphate = guanine + 5-phospho-alpha-D-ribose 1-diphosphate [RHEA:25424]
  IMP + diphosphate = hypoxanthine + 5-phospho-alpha-D-ribose 1-diphosphate [RHEA:17973]

Sub-pathway: IMP from inosine
Step 1 of 1: inosine kinase (EC 2.7.1.73). Genes: gsk (YPO3095, A0A3N4B1Y6)
  guanosine + ATP = GMP + ADP + H(+) [RHEA:27710]
  inosine + ATP = IMP + ADP + H(+) [RHEA:21140]

Not placed at a step:
Other members. Genes: gsk (YP_0831, A0A2U2GX83)

Pathway: IMP biosynthesis via salvage pathway (purine metabolism) in Yersinia pestis.
